# Dorso-ventral axis formation - Pongo abelii (Sumatran orangutan)
KEGG pathway pon04320
Organism: Pongo abelii (Sumatran orangutan) (Eukaryotes > Animals > Mammals > Primates)
Projected from a reference pathway through KEGG orthologs, so not all of it need apply to this organism.
Class: Organismal Systems > Development and regeneration

## Interactions and regulation (reference wiring, genes placed by orthology)
EGFR activates GRB2.
SOS2/SOS1 binds GRB2.
KRAS binds GRB2.
KRAS activates BRAF.
BRAF phosphorylates MAP2K1.
MAP2K1 phosphorylates MAPK1/MAPK3.
MAPK1/MAPK3 phosphorylates ETS1.
MAPK1/MAPK3 inhibits ETV7/ETV6.

## Genes
SPIRE2 (100441008): spire [K02098]
SPIRE1 (100446665): spire [K02098]
PIWIL4 (100441847): aubergine [K02156]
PIWIL1 (100443187): aubergine [K02156]
PIWIL3 (100450083): aubergine [K02156]
PIWIL2 (100453819): aubergine [K02156]
FMN2 (100460554): formin-2 isoform X1 [K02184]
NOTCH1 (100449179): neurogenic locus notch homolog protein 1 [K02599]
CPEB2 (100172559): cytoplasmic polyadenylation element-binding protein [K02602]
CPEB4 (100172573): cytoplasmic polyadenylation element-binding protein [K02602]
CPEB1 (100173415): cytoplasmic polyadenylation element-binding protein [K02602]
CPEB3 (100437183): cytoplasmic polyadenylation element-binding protein [K02602]
ETS1 (100444400): protein C-ets-1 isoform X1 [K02678]
SOS2 (100434331): son of sevenless homolog 2 isoform X1 [K03099]
SOS1 (100458733): son of sevenless homolog 1 isoform X1 [K03099]
ETV7 (100451208): ETS translocation variant 6/7 [K03211]
ETV6 (100451638): ETS translocation variant 6/7 [K03211]
EGFR (100459280): epidermal growth factor receptor isoform X1 [K04361; EC 2.7.10.1]
GRB2 (100173972): growth factor receptor-bound protein 2 [K04364]
BRAF (100442288): serine/threonine-protein kinase B-raf isoform X6 [K04365; EC 2.7.11.1]
MAP2K1 (100446021): dual specificity mitogen-activated protein kinase kinase 1 [K04368; EC 2.7.12.2]
MAPK1 (100169740): mitogen-activated protein kinase 1 [K04371; EC 2.7.11.24]
MAPK3 (100431824): mitogen-activated protein kinase 3 [K04371; EC 2.7.11.24]
KRAS (100462513): GTPase KRas isoform X1 [K07827]
NOTCH2 (100447628): neurogenic locus notch homolog protein 2 isoform X1 [K20994]
NOTCH3 (100454773): neurogenic locus notch homolog protein 3 [K20995]
NOTCH4 (100436768): neurogenic locus notch homolog protein 4 [K20996]
